Organism: Paraburkholderia fungorum. Proteins placed by automatic annotation (unreviewed entries).

Sub-pathway: glutathione from L-cysteine and L-glutamate
Step 1 of 2: glutamate--cysteine ligase (EC 6.3.2.2). Genes: gshA (SAMN05443245_0261, A0A1H0YSR9)
  L-cysteine + L-glutamate + ATP = gamma-L-glutamyl-L-cysteine + ADP + phosphate + H(+) [RHEA:13285]
Step 2 of 2: glutathione synthase (EC 6.3.2.3). Genes: gshB (SAMN05443245_0581, A0A1H0ZD90)
  gamma-L-glutamyl-L-cysteine + glycine + ATP = glutathione + ADP + phosphate + H(+) [RHEA:13557]

Pathway: glutathione biosynthesis (sulfur metabolism) in Paraburkholderia fungorum.
